Organism: Olea europaea
Source: MapMan bin assignment (PLAZA 5.0)

Genes assigned to this bin (2):
- Oeu005539.1
- Oeu013006.2

MapMan bin: Phytohormone action > signalling peptides > CRP (cysteine-rich-peptide) category > RALF/RALFL-peptide activity > receptor CrRLK1L chaperone (LLG)
Identifier: 11.10.2.4.3
Parent bin: Phytohormone action > signalling peptides > CRP (cysteine-rich-peptide) category > RALF/RALFL-peptide activity
